Organism: Nonomuraea polychroma. Proteins placed by automatic annotation (unreviewed entries).

Member: trehalose-phosphatase (EC 3.1.3.12). Genes: EDD27_1746 (A0A438M0Q7), EDD27_8135 (A0A438MIG0)
  alpha,alpha-trehalose 6-phosphate + H2O = alpha,alpha-trehalose + phosphate [RHEA:23420]
Other members. Genes: EDD27_10761 (A0A438MQL7)

Pathway: trehalose biosynthesis (glycan biosynthesis) in Nonomuraea polychroma.
